UMP biosynthesis via de novo pathway in Halorubrum persicum

Class: Pyrimidine metabolism. Proteins placed by automatic annotation (unreviewed entries).

Sub-pathway: (S)-dihydroorotate from bicarbonate
Step 1 of 3: carbamoyl-phosphate synthase (glutamine-hydrolyzing) (EC 6.3.5.5); glutaminase (EC 3.5.1.2). Genes: carA (DJ69_04265, A0A2G1WL56)
  hydrogencarbonate + L-glutamine + 2 ATP + H2O = carbamoyl phosphate + L-glutamate + 2 ADP + phosphate + 2 H(+) [RHEA:18633]
  L-glutamine + H2O = L-glutamate + NH4(+) [RHEA:15889]
Step 1 of 3: carbamoyl-phosphate synthase (glutamine-hydrolyzing) (EC 6.3.5.5); carbamoyl-phosphate synthase (ammonia) (EC 6.3.4.16). Genes: carB (DJ69_15380, A0A2G1WFF3)
  hydrogencarbonate + L-glutamine + 2 ATP + H2O = carbamoyl phosphate + L-glutamate + 2 ADP + phosphate + 2 H(+) [RHEA:18633]
  hydrogencarbonate + NH4(+) + 2 ATP = carbamoyl phosphate + 2 ADP + phosphate + 2 H(+) [RHEA:18029]
Step 2 of 3: aspartate carbamoyltransferase (EC 2.1.3.2). Genes: pyrB (DJ69_11260, A0A2G1WHN2)
  carbamoyl phosphate + L-aspartate = N-carbamoyl-L-aspartate + phosphate + H(+) [RHEA:20013]
Step 3 of 3: dihydroorotase (EC 3.5.2.3). Genes: pyrC (DJ69_16480, A0A2G1WF52)
  (S)-dihydroorotate + H2O = N-carbamoyl-L-aspartate + H(+) [RHEA:24296]

Sub-pathway: orotate from (S)-dihydroorotate (quinone route)
Step 1 of 1: dihydroorotate dehydrogenase (quinone) (EC 1.3.5.2). Genes: pyrD (DJ69_08415, A0A2G1WJ75)
  (S)-dihydroorotate + a quinone = orotate + a quinol [RHEA:30187]

Sub-pathway: UMP from orotate
Step 2 of 2: orotidine-5'-phosphate decarboxylase (EC 4.1.1.23). Genes: pyrF (DJ69_09110, A0A2G1WIT4)
  orotidine 5'-phosphate + H(+) = UMP + CO2 [RHEA:11596]

Not placed at a step:
Other members. Genes: DJ69_08745 (A0A2G1WJ06)
